# Solute transport > carrier-mediated transport > MPC pyruvate carrier complex > component MPC2

Organism: Malus domestica
Source: MapMan bin assignment (PLAZA 5.0)

Genes assigned to this bin (5):
MD03G1193700 MD05G1356700 MD09G1116900 MD10G1329800 MD17G1108400

Identifier: 24.2.22.2
Parent bin: Solute transport > carrier-mediated transport > MPC pyruvate carrier complex
